Peptidoglycan biosynthesis - Acinetobacter thermotolerans
KEGG pathway atv00550
Organism: Acinetobacter thermotolerans (Prokaryotes > Bacteria > other Gammaproteobacteria > Acinetobacter)
Genes are placed on KEGG's reference pathway by orthology. The organism may not use every step.
Only part of this genome's gene assignments is listed here.
Class: Metabolism > Glycan biosynthesis and metabolism

Reactions:
UDP-N-acetyl-alpha-D-glucosamine => UDP-N-acetyl-3-(1-carboxyvinyl)-D-glucosamine. Phosphoenolpyruvate + UDP-N-acetyl-alpha-D-glucosamine <=> UDP-N-acetyl-3-(1-carboxyvinyl)-D-glucosamine + Orthophosphate (R00660, EC 2.5.1.7). Catalysed by UDP-N-acetylglucosamine 1-carboxyvinyltransferase: murA (ABEF79_03010).
UDP-N-acetyl-3-(1-carboxyvinyl)-D-glucosamine => UDP-N-acetylmuramate. UDP-N-acetylmuramate + NAD+ <=> UDP-N-acetyl-3-(1-carboxyvinyl)-D-glucosamine + NADH + H+ (R03191, EC 1.3.1.98). Catalysed by UDP-N-acetylmuramate dehydrogenase: murB (ABEF79_06590).
UDP-N-acetylmuramate => UDP-N-acetylmuramoyl-L-alanine. ATP + UDP-N-acetylmuramate + L-Alanine <=> ADP + Orthophosphate + UDP-N-acetylmuramoyl-L-alanine (R03193, EC 6.3.2.8). Catalysed by UDP-N-acetylmuramate--alanine ligase: murC (ABEF79_00620).
UDP-N-acetylmuramoyl-L-alanine => UDP-N-acetylmuramoyl-L-alanyl-D-glutamate. ATP + UDP-N-acetylmuramoyl-L-alanine + D-Glutamate <=> ADP + Orthophosphate + UDP-N-acetylmuramoyl-L-alanyl-D-glutamate (R02783, EC 6.3.2.9). Catalysed by UDP-N-acetylmuramoylalanine--D-glutamate ligase: murD (ABEF79_14535).
UDP-N-acetylmuramoyl-L-alanyl-gamma-D-glutamyl-L-lysine + D-Alanyl-D-alanine => UDPMurNAc(oyl-L-Ala-D-gamma-Glu-L-Lys-D-Ala-D-Ala). ATP + UDP-N-acetylmuramoyl-L-alanyl-gamma-D-glutamyl-L-lysine + D-Alanyl-D-alanine <=> ADP + Orthophosphate + UDPMurNAc(oyl-L-Ala-D-gamma-Glu-L-Lys-D-Ala-D-Ala) (R04573, EC 6.3.2.10). Catalysed by UDP-N-acetylmuramoyl-tripeptide--D-alanyl-D-alanine ligase: murF (ABEF79_14205).
UDPMurNAc(oyl-L-Ala-D-gamma-Glu-L-Lys-D-Ala-D-Ala) + di-trans,poly-cis-Undecaprenyl phosphate => MurAc(oyl-L-Ala-D-gamma-Glu-L-Lys-D-Ala-D-Ala)-diphospho-undecaprenol. UDPMurNAc(oyl-L-Ala-D-gamma-Glu-L-Lys-D-Ala-D-Ala) + di-trans,poly-cis-Undecaprenyl phosphate <=> UMP + MurAc(oyl-L-Ala-D-gamma-Glu-L-Lys-D-Ala-D-Ala)-diphospho-undecaprenol (R05629, EC 2.7.8.13). Catalysed by phospho-N-acetylmuramoyl-pentapeptide-transferase: mraY (ABEF79_14200).
MurAc(oyl-L-Ala-D-gamma-Glu-L-Lys-D-Ala-D-Ala)-diphospho-undecaprenol => Undecaprenyl-diphospho-N-acetylmuramoyl-(N-acetylglucosamine)-L-alanyl-gamma-D-glutamyl-L-lysyl-D-alanyl-D-alanine. MurAc(oyl-L-Ala-D-gamma-Glu-L-Lys-D-Ala-D-Ala)-diphospho-undecaprenol + UDP-N-acetyl-alpha-D-glucosamine <=> Undecaprenyl-diphospho-N-acetylmuramoyl-(N-acetylglucosamine)-L-alanyl-gamma-D-glutamyl-L-lysyl-D-alanyl-D-alanine + UDP (R05662, EC 2.4.1.227). Catalysed by UDP-N-acetylglucosamine--N-acetylmuramyl-(pentapeptide) pyrophosphoryl-undecaprenol N-acetylglucosamine transferase: murG (ABEF79_00615).
UDP-N-acetylmuramoyl-L-alanyl-D-glutamate => UDP-N-acetylmuramoyl-L-alanyl-gamma-D-glutamyl-meso-2,6-diaminopimelate. ATP + UDP-N-acetylmuramoyl-L-alanyl-D-glutamate + meso-2,6-Diaminoheptanedioate <=> ADP + Orthophosphate + UDP-N-acetylmuramoyl-L-alanyl-gamma-D-glutamyl-meso-2,6-diaminopimelate (R02788, EC 6.3.2.13). Catalysed by UDP-N-acetylmuramoyl-L-alanyl-D-glutamate--2,6-diaminopimelate ligase: ABEF79_14210.
UDP-N-acetylmuramoyl-L-alanyl-gamma-D-glutamyl-meso-2,6-diaminopimelate + D-Alanyl-D-alanine => UDP-N-acetylmuramoyl-L-alanyl-D-glutamyl-6-carboxy-L-lysyl-D-alanyl-D-alanine. ATP + UDP-N-acetylmuramoyl-L-alanyl-gamma-D-glutamyl-meso-2,6-diaminopimelate + D-Alanyl-D-alanine <=> ADP + Orthophosphate + UDP-N-acetylmuramoyl-L-alanyl-D-glutamyl-6-carboxy-L-lysyl-D-alanyl-D-alanine (R04617, EC 6.3.2.10). Catalysed by UDP-N-acetylmuramoyl-tripeptide--D-alanyl-D-alanine ligase: murF.
UDP-N-acetylmuramoyl-L-alanyl-D-glutamyl-6-carboxy-L-lysyl-D-alanyl-D-alanine + di-trans,poly-cis-Undecaprenyl phosphate => Undecaprenyl-diphospho-N-acetylmuramoyl-L-alanyl-D-glutamyl-meso-2,6-diaminopimeloyl-D-alanyl-D-alanine. UDP-N-acetylmuramoyl-L-alanyl-D-glutamyl-6-carboxy-L-lysyl-D-alanyl-D-alanine + di-trans,poly-cis-Undecaprenyl phosphate <=> UMP + Undecaprenyl-diphospho-N-acetylmuramoyl-L-alanyl-D-glutamyl-meso-2,6-diaminopimeloyl-D-alanyl-D-alanine (R05630, EC 2.7.8.13). Catalysed by phospho-N-acetylmuramoyl-pentapeptide-transferase: mraY.
Undecaprenyl-diphospho-N-acetylmuramoyl-L-alanyl-D-glutamyl-meso-2,6-diaminopimeloyl-D-alanyl-D-alanine => Undecaprenyl-diphospho-N-acetylmuramoyl-(N-acetylglucosamine)-L-alanyl-D-glutamyl-meso-2,6-diaminopimeloyl-D-alanyl-D-alanine. Undecaprenyl-diphospho-N-acetylmuramoyl-L-alanyl-D-glutamyl-meso-2,6-diaminopimeloyl-D-alanyl-D-alanine + UDP-N-acetyl-alpha-D-glucosamine <=> Undecaprenyl-diphospho-N-acetylmuramoyl-(N-acetylglucosamine)-L-alanyl-D-glutamyl-meso-2,6-diaminopimeloyl-D-alanyl-D-alanine + UDP (R05032, EC 2.4.1.227). Catalysed by UDP-N-acetylglucosamine--N-acetylmuramyl-(pentapeptide) pyrophosphoryl-undecaprenol N-acetylglucosamine transferase: murG.
UDP-N-acetyl-3-(1-carboxyvinyl)-D-glucosamine => UDP-N-acetylmuramate. UDP-N-acetylmuramate + NADP+ <=> UDP-N-acetyl-3-(1-carboxyvinyl)-D-glucosamine + NADPH + H+ (R03192, EC 1.3.1.98). Catalysed by UDP-N-acetylmuramate dehydrogenase: murB.
trans,trans-Farnesyl diphosphate => di-trans,poly-cis-Undecaprenyl diphosphate. trans,trans-Farnesyl diphosphate + 8 Isopentenyl diphosphate <=> di-trans,poly-cis-Undecaprenyl diphosphate + 8 Diphosphate (R06447, EC 2.5.1.31). Catalysed by undecaprenyl diphosphate synthase: uppS (ABEF79_09365).
di-trans,poly-cis-Undecaprenyl diphosphate => di-trans,poly-cis-Undecaprenyl phosphate. di-trans,poly-cis-Undecaprenyl diphosphate + H2O <=> di-trans,poly-cis-Undecaprenyl phosphate + Orthophosphate (R05627, EC 3.6.1.27). Catalysed by undecaprenyl-diphosphatase: ABEF79_10495.

Other genes on the map:
ftsI (ABEF79_14215): cell division protein FtsI (penicillin-binding protein 3) [K03587; EC 3.4.16.4]
ftsW (ABEF79_14530): peptidoglycan glycosyltransferase [K03588; EC 2.4.99.28]
mtgA (ABEF79_11575): peptidoglycan glycosyltransferase [K03814; EC 2.4.99.28]
mrcB (ABEF79_05275): penicillin-binding protein 1B [K05365; EC 2.4.99.28, 3.4.16.4]
ponA (ABEF79_14190): penicillin-binding protein 1A [K05366; EC 2.4.99.28, 3.4.16.4]
mrdA (ABEF79_11180): penicillin-binding protein 2 [K05515; EC 3.4.16.4]
rodA (ABEF79_08335): peptidoglycan glycosyltransferase [K05837; EC 2.4.99.28]
